MapMan bin: DNA damage response > nucleotide excision repair (NER) > multi-functional TFIIh complex > core module > subunit TFB1
Species: Vaccinium macrocarpon
Database: MapMan bin assignment (PLAZA 5.0)
Identifier: 14.6.3.2.4
Parent bin: DNA damage response > nucleotide excision repair (NER) > multi-functional TFIIh complex > core module

Genes assigned to this bin (2):
- vmacro22299
- vmacro09609
